One subsystem of EMBL GEMs Streptomyces sulphureus DSM 40104, a genome-scale metabolic model of Streptomyces sulphureus DSM 40104: 4 reactions and 6 genes.
The model file names no subsystems; reactions are grouped by the subsystem or pathway that their identifiers have in BiGG, VMH, KEGG or MetaCyc, so a group may be only a fragment of its pathway.

- L-Alanine + H2O + NAD+ -> H+ + NADH + Ammonium + Pyruvate in the cytosol. L-alanine dehydrogenase (EC 1.4.1.1), encoded by WP_019543997.1.
- ATP + CoA + 4-Hydroxyphenylacetate -> AMP + Diphosphate + 4 Hydroxyphenylacetyl CoA C29H42N7O18P3S in the cytosol. Phenylacetate-CoA ligase (hydroxyphenylacetate) (EC 6.2.1.-), encoded by WP_019547334.1.
- Glyceraldehyde 3-phosphate + L-Glutamine + Alpha-D-Ribose 5-phosphate -> L-Glutamate + H+ + 3 H2O + Phosphate + Pyridoxal 5'-phosphate in the cytosol. Pyridoxal-5-phosphate synthase, encoded by WP_019544284.1 and WP_019544285.1.
- N2-Acetyl-L-ornithine + L-Glutamate <-> N-Acetyl-L-glutamate + Ornithine in the cytosol. Ornithine transacetylase (EC 2.3.1.35), encoded by WP_019544233.1 or WP_019545457.1.

Subsystem: Amino Acid Metabolism